# TG
Organism: Homo sapiens
Evidence: text mining, prediction, high-throughput screens or automatic expansion of pathway diagrams; not curated as such by hand
Identifier: P01266
Protein name: Thyroglobulin

Text-mined or predicted regulation:
1. NR4A1 (Nuclear receptor subfamily 4immunitygroup A member 1) induces transcription of TG [ExTRI, HOCOMOCO, ReMap, DoRothEA confidence C; PMID 11385620, 18682709, 21637535]
2. AIRE (Autoimmune regulator) induces transcription of TG [ExTRI, GEREDB; PMID 15492124, 19264867]
3. ATF6 (Cyclic AMP-dependent transcription factor ATF-6 alpha) induces transcription of TG [ExTRI; PMID 10866666]
4. ESR1 (Estrogen receptor) induces transcription of TG [ExTRI, PAZAR, DoRothEA confidence D; PMID 9396634]
5. HHEX (Hematopoietically-expressed homeobox protein HHEX) induces transcription of TG [ExTRI, ReMap, DoRothEA confidence D; PMID 10871399]
6. HOXB3 (Homeobox protein Hox-B3) induces transcription of TG [ExTRI; PMID 21320481]
7. ID2 (DNA-binding protein inhibitor ID-2) induces transcription of TG [ExTRI; PMID 18437010]
8. IRF1 (Interferon regulatory factor 1) induces transcription of TG [ExTRI; PMID 21757724]
9. MAZ (Myc-associated zinc finger protein) induces transcription of TG [ExTRI; PMID 18252774]
10. MEF2A (Myocyte-specific enhancer factor 2A) induces transcription of TG [ExTRI; PMID 11385620]
11. MITF (Microphthalmia-associated transcription factor) induces transcription of TG [ExTRI, ReMap, DoRothEA confidence D; PMID 23935512]
12. NFIC (Nuclear factor 1 C-type) induces transcription of TG [ExTRI; PMID 11046146]
13. NFKB1 complex induces transcription of TG [ExTRI; PMID 21649922]
14. NFKB1+NFKB2 complex induces transcription of TG [ExTRI; PMID 21649922]
15. NFKB1+REL complex induces transcription of TG [ExTRI; PMID 21649922]
16. NFKB1+RELA complex induces transcription of TG [ExTRI; PMID 21649922]
17. NFKB1+RELB complex induces transcription of TG [ExTRI; PMID 21649922]
18. NFKB2 complex induces transcription of TG [ExTRI; PMID 21649922]
19. NFKB2+REL complex induces transcription of TG [ExTRI; PMID 21649922]
20. NFKB2+RELA complex induces transcription of TG [ExTRI; PMID 21649922]
21. NFKB2+RELB complex induces transcription of TG [ExTRI; PMID 21649922]
22. PAX6 (Paired box protein Pax-6) induces transcription of TG [ExTRI; PMID 11773437]
23. REL complex induces transcription of TG [ExTRI; PMID 21649922]
24. RELA complex induces transcription of TG [ExTRI; PMID 21649922]
25. RELA+RELB complex induces transcription of TG [ExTRI; PMID 21649922]
26. RELB complex induces transcription of TG [ExTRI; PMID 21649922]
27. REL+RELA complex induces transcription of TG [ExTRI; PMID 21649922]
28. REL+RELB complex induces transcription of TG [ExTRI; PMID 21649922]
29. SSRP1 (FACT complex subunit SSRP1) induces transcription of TG [ExTRI; PMID 11773437]
30. Transcription factors without a cited paper, each regulates transcription of TG: AHR, ARNT, BACH2, BATF, BCL6, CLOCK, ERG, ETV1, FLI1, FOXO1, HIF1A, HOXA9, HSF1, IRF4, LYL1, MAF, MAFK, MEF2B, MEF2C, MEIS1, MYB, NFE2, NFE2L1, NFKB2, NME2, PGR, POU2F2, RUNX1, SOX11, SPI1, SPIB, STAT3, STAT5B, TCF3, TP63, TP73, ZNF592 [ReMap, DoRothEA confidence D]; ATF1, RARA, RARB, RARG [RegNetwork, TRED, DoRothEA confidence D]; CEBPA, STAT1, TAL1, TFAP2C [PAZAR, ReMap, DoRothEA confidence B]; CTCF, EGR1, EPAS1, ETS1, FOS, FOXA1, GATA2, GATA3, HNF4A, SOX2, TP53 [PAZAR, DoRothEA confidence D]; NR3C1 [HOCOMOCO, JASPAR, ReMap, DoRothEA confidence C]